Acetylcholine-activated potassium channel (IKACh)

Organism: Bos taurus

Transport
Potassium: Cardiomyocyte, Cytosol => Extracellular Space; transporter in Cardiomyocyte, Cell Membrane

Subunits
G protein-activated inward rectifier potassium channel 1 (KCNJ3, UniProt E1BNE9). This potassium channel is controlled by G proteins. Inward rectifier potassium channels are characterized by a greater tendency to allow potassium to flow into the cell rather than out of it. Their voltage dependence is regulated by the concentration of extracellular potassium; as external potassium is raised, the voltage range of the channel opening shifts to more positive voltages. The inward rectification is mainly due to the blockage of outward current by internal magnesium. This receptor plays a crucial role in regulating the heartbeat.
G protein-activated inward rectifier potassium channel 4 (KCNJ5, UniProt F1MYR9). This potassium channel is controlled by G proteins. Inward rectifier potassium channels are characterized by a greater tendency to allow potassium to flow into the cell rather than out of it. Their voltage dependence is regulated by the concentration of extracellular potassium; as external potassium is raised, the voltage range of the channel opening shifts to more positive voltages. The inward rectification is mainly due to the blockage of outward current by internal magnesium. This receptor plays a crucial role in regulating the heartbeat.Can be blocked by external barium.